XMP biosynthesis via de novo pathway in Burkholderia cenocepacia J2315

Class: Purine metabolism. Proteins placed by automatic annotation (unreviewed entries).

Sub-pathway: XMP from IMP
Step 1 of 1: IMP dehydrogenase (EC 1.1.1.205). Genes: guaB (BCAL2063, B4EC70)
  IMP + NAD(+) + H2O = XMP + NADH + H(+) [RHEA:11708]
